One subsystem of Path2Models BMID000000141994, a genome-scale metabolic model of Oceanimonas sp. (strain GK1): 3 reactions and 3 genes.
The model assigns no subsystems; reactions are grouped by the KEGG pathway of their KEGG reaction, so a group may be only a fragment of its pathway. Arrows are two-way because the pipeline did not curate directions.

reaction | equation | compartment | EC | gene rule | PMID
retinol:NAD+ oxidoreductase | H(+) + NADH(2-) + retinal ⇌ all-trans-retinol + NAD(+) | intracellular | 1.1.1.1, 1.1.1.105 | GU3_14840 | -
retinol: NADP+ oxidoreductase | H(+) + retinal + NADPH ⇌ all-trans-retinol + NADP(+) | intracellular | 1.1.1.-, 1.1.1.105, 1.1.1.300 | GU3_14840 | -
retinyl-palmitate palmitohydrolase | H2O + all-trans-retinyl palmitate ⇌ H(+) + palmitate + all-trans-retinol | intracellular | 3.1.1.-, 3.1.1.1, 3.1.1.13, 3.1.1.21, 3.1.1.3, 3.1.1.64 | MetaCyc_GI6E_263_MONOMER or MetaCyc_GI6E_1218_MONOMER | -

Genes: GU3_14840, MetaCyc_GI6E_263_MONOMER, MetaCyc_GI6E_1218_MONOMER

Subsystem: Retinol metabolism